Organism: Sapayoa aenigma. Proteins placed by automatic annotation (unreviewed entries).

Other members. Genes: Pias1 (SAPAEN_R06335, A0A7K7SKF8), Pias2 (SAPAEN_R00465, A0A7K7SMF6), Pias4 (SAPAEN_R03605, A0A7K7T4W9)

Pathway: protein sumoylation (protein modification) in Sapayoa aenigma.
